# Sphingolipid metabolism - Flavobacterium cupriresistens
KEGG pathway fcg00600
Organism: Flavobacterium cupriresistens (Prokaryotes > Bacteria > Bacteroidota > Flavobacterium)
Derived from the reference map by orthology, which does not show that the pathway is active here.
Class: Metabolism > Lipid metabolism

## Reactions
3-Dehydrosphinganine => Sphinganine. Sphinganine + NADP+ <=> 3-Dehydrosphinganine + NADPH + H+ (R02978, EC 1.1.1.102). Catalysed by 3-dehydrosphinganine reductase: LNP23_19145.
Digalactosylceramide => Galactosylceramide. Digalactosylceramide + H2O <=> Galactosylceramide + D-Galactose (R04019, EC 3.2.1.22). Catalysed by alpha-galactosidase: LNP23_17195.
Sulfatide => Galactosylceramide. Sulfatide + H2O <=> Galactosylceramide + Sulfate (R04856, EC 3.1.6.1). Catalysed by arylsulfatase: LNP23_05315, LNP23_21860.
Glucosylceramide => N-Acylsphingosine. Glucosylceramide + H2O <=> D-Glucose + N-Acylsphingosine (R01498, EC 3.2.1.45). Catalysed by glucosylceramidase: LNP23_07685.
Lactosylceramide => Glucosylceramide. Lactosylceramide + H2O <=> Glucosylceramide + D-Galactose (R03355, EC 3.2.1.23). Catalysed by beta-galactosidase: LNP23_18020.
Gangliotriaosylceramide-II3 sulfate => Lactosylceramide sulfate. Gangliotriaosylceramide-II3 sulfate + H2O <=> Lactosylceramide sulfate + N-Acetyl-D-galactosamine (R12963, EC 3.2.1.52). Catalysed by hexosaminidase: LNP23_03275, LNP23_19065.
Globoside => alpha-D-Galactosyl-(1->4)-beta-D-galactosyl-(1->4)-beta-D-glucosyl-(1<->1)-ceramide. alpha-D-Galactosyl-(1->4)-beta-D-galactosyl-(1->4)-beta-D-glucosyl-(1<->1)-ceramide + N-Acetyl-D-galactosamine <=> Globoside + H2O (R04184, EC 3.2.1.52). Catalysed by hexosaminidase: LNP23_03275, LNP23_19065.
alpha-D-Galactosyl-(1->4)-beta-D-galactosyl-(1->4)-beta-D-glucosyl-(1<->1)-ceramide => Lactosylceramide. alpha-D-Galactosyl-(1->4)-beta-D-galactosyl-(1->4)-beta-D-glucosyl-(1<->1)-ceramide + H2O <=> D-Galactose + Lactosylceramide (R03618, EC 3.2.1.22). Catalysed by alpha-galactosidase: LNP23_17195.
N-Acetyl-D-galactosaminyl-(N-acetylneuraminyl)-D-galactosyl-D-glucosylceramide => GM3. N-Acetyl-D-galactosaminyl-(N-acetylneuraminyl)-D-galactosyl-D-glucosylceramide + H2O <=> GM3 + N-Acetyl-D-galactosamine (R04586, EC 3.2.1.52). Catalysed by hexosaminidase: LNP23_03275, LNP23_19065.
GA2 => Lactosylceramide. GA2 + H2O <=> Lactosylceramide + N-Acetyl-D-galactosamine (R03492, EC 3.2.1.52). Catalysed by hexosaminidase: LNP23_03275, LNP23_19065.
D-Glucosylsphingosine => Sphingosine. D-Glucosylsphingosine + H2O <=> D-Glucose + Sphingosine (R13178, EC 3.2.1.45). Catalysed by glucosylceramidase: LNP23_07685.

## Other genes on the map
LNP23_12660
